AMP biosynthesis via de novo pathway in Echinicola soli

Class: Purine metabolism. Proteins placed by automatic annotation (unreviewed entries).

Sub-pathway: AMP from IMP
Step 1 of 2: adenylosuccinate synthase (EC 6.3.4.4). Genes: purA (FKX85_21105, A0A514CNJ9)
  IMP + L-aspartate + GTP = N(6)-(1,2-dicarboxyethyl)-AMP + GDP + phosphate + 2 H(+) [RHEA:15753]
Step 2 of 2: adenylosuccinate lyase (EC 4.3.2.2). Genes: purB (FKX85_01805, A0A514CDE6)
  (2S)-2-[5-amino-1-(5-phospho-beta-D-ribosyl)imidazole-4-carboxamido]succinate = 5-amino-1-(5-phospho-beta-D-ribosyl)imidazole-4-carboxamide + fumarate [RHEA:23920]
  N(6)-(1,2-dicarboxyethyl)-AMP = fumarate + AMP [RHEA:16853]
